Peptidyl-diphthamide biosynthesis in Elsinoe ampelina

Class: Protein modification. Proteins placed by automatic annotation (unreviewed entries).

Member: 2-(3-amino-3-carboxypropyl)histidine synthase (EC 2.5.1.108). Genes: BDZ85DRAFT_233480 (A0A6A6GHI1)
  L-histidyl-[translation elongation factor 2] + S-adenosyl-L-methionine = 2-[(3S)-amino-3-carboxypropyl]-L-histidyl-[translation elongation factor 2] + S-methyl-5'-thioadenosine + H(+) [RHEA:36783]
Member: diphthine methyl ester synthase (EC 2.1.1.314). Genes: BDZ85DRAFT_80080 (A0A6A6FYX5)
  2-[(3S)-amino-3-carboxypropyl]-L-histidyl-[translation elongation factor 2] + 4 S-adenosyl-L-methionine = diphthine methyl ester-[translation elongation factor 2] + 4 S-adenosyl-L-homocysteine + 3 H(+) [RHEA:42652]
Member. Genes: BDZ85DRAFT_232842 (A0A6A6GGE4)
  [3Fe-4S](1+)-[protein] + Fe(2+)-[Dph3] = [3Fe-4S](0)-[protein] + Fe(3+)-[Dph3] [RHEA:71235]
  2 [3Fe-4S](0)-[protein] + 2 Fe(2+)-[Dph3] + NADH = 2 [4Fe-4S](1+)-[protein] + 2 [Dph3] + NAD(+) + H(+) [RHEA:71239]
Other members. Genes: BDZ85DRAFT_264944 (A0A6A6G8S7), BDZ85DRAFT_262214 (A0A6A6GDL6)
